Organism: Bradyrhizobium frederickii. Proteins placed by automatic annotation (unreviewed entries).

Member: glutathione gamma-glutamate hydrolase (EC 3.4.19.13); gamma-glutamyltransferase (EC 2.3.2.2). Genes: ggt (E4K66_21310, A0A4Y9L151)
  glutathione + H2O = L-cysteinylglycine + L-glutamate [RHEA:28807]
  an N-terminal (5-L-glutamyl)-[peptide] + an alpha-amino acid = 5-L-glutamyl amino acid + an N-terminal L-alpha-aminoacyl-[peptide] [RHEA:23904]
  an S-substituted glutathione + H2O = an S-substituted L-cysteinylglycine + L-glutamate [RHEA:59468]
Member: glutathione gamma-glutamate hydrolase (EC 3.4.19.13); gamma-glutamyltransferase (EC 2.3.2.2). Genes: ggt (E4K66_00235, A0A4Y9LHN3)
  an S-substituted glutathione + H2O = an S-substituted L-cysteinylglycine + L-glutamate [RHEA:59468]
  glutathione + H2O = L-cysteinylglycine + L-glutamate [RHEA:28807]
  an N-terminal (5-L-glutamyl)-[peptide] + an alpha-amino acid = 5-L-glutamyl amino acid + an N-terminal L-alpha-aminoacyl-[peptide] [RHEA:23904]

Pathway: glutathione metabolism (sulfur metabolism) in Bradyrhizobium frederickii.
